A KEGG organism pathway
Organism: Niastella koreensis (Prokaryotes > Bacteria > Bacteroidota > Niastella)
Derived from the reference map by orthology, which does not show that the pathway is active here.

Genes
- Niako_5815: Long-chain-fatty-acid--CoA ligase [K01897; EC 6.2.1.3]
- Niako_4370: isocitrate dehydrogenase (NADP) [K00031; EC 1.1.1.42]
- Niako_6867: Isocitrate dehydrogenase (NAD(+)) [K00031; EC 1.1.1.42]
- Niako_1532: Hydroxymethylglutaryl-CoA lyase [K01640; EC 4.1.3.4]
- Niako_6602: Superoxide dismutase [K04564; EC 1.15.1.1]

Name of this pathway: Peroxisome - Niastella koreensis
KEGG pathway nko04146
Class: Cellular Processes > Transport and catabolism
